A KEGG organism pathway
Organism: Rhopalosiphum maidis (corn leaf aphid) (Eukaryotes > Animals > Insects > other Insecta)
Derived from the reference map by orthology, which does not show that the pathway is active here.

## Reaction sequence 1
1) 3-Phospho-D-glycerate <=> 3-Phosphonooxypyruvate. 3-Phospho-D-glycerate + NAD+ <=> 3-Phosphonooxypyruvate + NADH + H+ (R01513, EC 1.1.1.95). Catalysed by D-3-phosphoglycerate dehydrogenase / 2-oxoglutarate reductase: 113561158.
2) 3-Phosphonooxypyruvate <=> O-Phospho-L-serine. O-Phospho-L-serine + 2-Oxoglutarate <=> 3-Phosphonooxypyruvate + L-Glutamate (R04173, EC 2.6.1.52). Catalysed by phosphoserine aminotransferase: 113560764.
3) O-Phospho-L-serine => L-Serine. O-Phospho-L-serine + H2O <=> L-Serine + Orthophosphate (R00582, EC 3.1.3.3). Catalysed by phosphoserine phosphatase: aay (113552920).

## Reaction sequence 2
1) Choline => Betaine aldehyde. Choline + Acceptor <=> Betaine aldehyde + Reduced acceptor (R01025, EC 1.1.99.1). Catalysed by choline dehydrogenase: 113554565.
2) Betaine aldehyde => Betaine. Betaine aldehyde + NAD+ + H2O <=> Betaine + NADH + 2 H+ (R02565, EC 1.2.1.8). Catalysed by aldehyde dehydrogenase family 7 member A1: Aldh7A1 (113550006). Alternatively: Betaine aldehyde + NADP+ + H2O <=> Betaine + NADPH + 2 H+ (R02566, EC 1.2.1.8). Catalysed by aldehyde dehydrogenase family 7 member A1: Aldh7A1.

## Reaction sequence 3
1) Glycine + Lipoylprotein <=> [Protein]-S8-aminomethyldihydrolipoyllysine + CO2 (R03425, EC 1.4.4.2). Catalysed by glycine cleavage system P protein (glycine dehydrogenase): 113549270.
2) [Protein]-S8-aminomethyldihydrolipoyllysine + Tetrahydrofolate <=> Dihydrolipoylprotein + 5,10-Methylenetetrahydrofolate + Ammonia (R04125, EC 2.1.2.10). Catalysed by glycine cleavage system T protein (aminomethyltransferase): 113554534.
3) Dihydrolipoylprotein => Lipoylprotein. Dihydrolipoylprotein + NAD+ <=> Lipoylprotein + NADH + H+ (R03815, EC 1.8.1.4). Catalysed by dihydrolipoyl dehydrogenase: 113550706.
4) From the substrate of step 2: Glycine + Tetrahydrofolate => Ammonia + 5,10-Methylenetetrahydrofolate. Glycine + Tetrahydrofolate + NAD+ <=> 5,10-Methylenetetrahydrofolate + Ammonia + CO2 + NADH + H+ (R01221, EC 1.4.1.27). Catalysed by glycine cleavage system P protein (glycine dehydrogenase): 113549270; dihydrolipoyl dehydrogenase: 113550706; glycine cleavage system T protein (aminomethyltransferase): 113554534; glycine cleavage system H protein: ppl (113552742).

## Reaction sequence 4
1) L-Serine + L-Homocysteine => L-Cystathionine. L-Serine + L-Homocysteine <=> L-Cystathionine + H2O (R01290, EC 4.2.1.22). Catalysed by cystathionine beta-synthase: 113555619.
2) L-Cystathionine <=> L-Cysteine. L-Cystathionine + H2O <=> L-Cysteine + Ammonia + 2-Oxobutanoate (R01001, EC 4.4.1.1). Catalysed by cystathionine gamma-lyase: Cth (113561313), 113561314.

## Further reactions
- Glycine <=> L-Serine. 5,10-Methylenetetrahydrofolate + Glycine + H2O <=> Tetrahydrofolate + L-Serine (R00945, EC 2.1.2.1). Catalysed by glycine hydroxymethyltransferase: Shmt (113560371).
- L-Serine => Pyruvate. L-Serine <=> Pyruvate + Ammonia (R00220, EC 4.3.1.19). Catalysed by threonine dehydratase: 113559645.
- L-Threonine <=> Glycine. L-Threonine <=> Glycine + Acetaldehyde (R00751, EC 4.1.2.48). Catalysed by threonine aldolase: 113548468, 113561203.
- Glycine <=> Glyoxylate. Glycine + 2-Oxoglutarate <=> Glyoxylate + L-Glutamate (R00372, EC 2.6.1.44). Catalysed by alanine-glyoxylate transaminase / (R)-3-amino-2-methylpropionate-pyruvate transaminase: 113556264.
- Glycine => 5-Aminolevulinate. Succinyl-CoA + Glycine <=> 5-Aminolevulinate + CoA + CO2 (R00830, EC 2.3.1.37). Catalysed by 5-aminolevulinate synthase: Alas (113556088).
- Glycine <=> L-Allothreonine. L-Allothreonine <=> Glycine + Acetaldehyde (R06171, EC 4.1.2.48). Catalysed by threonine aldolase: 113548468, 113561203.
- L-Threonine => 2-Oxobutanoate. L-Threonine <=> 2-Oxobutanoate + Ammonia (R00996, EC 4.3.1.19). Catalysed by threonine dehydratase: 113559645.
- L-Serine => L-Cysteine. L-Serine + Hydrogen sulfide <=> L-Cysteine + H2O (R00891, EC 4.2.1.22). Catalysed by cystathionine beta-synthase: 113555619.
- D-Glycerate <=> Hydroxypyruvate. D-Glycerate + NAD+ <=> Hydroxypyruvate + NADH + H+ (R01388, EC 1.1.1.81). Catalysed by glyoxylate/hydroxypyruvate reductase: 113555888, 113555889.
- D-Glycerate <=> Hydroxypyruvate. D-Glycerate + NADP+ <=> Hydroxypyruvate + NADPH + H+ (R01392, EC 1.1.1.79, 1.1.1.81). Catalysed by glyoxylate/hydroxypyruvate reductase: 113555888, 113555889.
- D-Glycerate => 2-Phospho-D-glycerate. D-Glycerate + ATP <=> 2-Phospho-D-glycerate + ADP (R08572, EC 2.7.1.165). Catalysed by glycerate 2-kinase: 113551318.
- 2-Phospho-D-glycerate <=> 3-Phospho-D-glycerate (R01518, EC 5.4.2.11). Catalysed by 2,3-bisphosphoglycerate-dependent phosphoglycerate mutase: 113552262, 113550516, 113556337.

## Compounds on the reference map, across all species
CO2; Ammonia; Pyruvate; Glycine; Glyoxylate; L-Aspartate; L-Serine; L-Tryptophan; L-Cysteine; Tetrahydrofolate; 2-Oxobutanoate; Choline; 5,10-Methylenetetrahydrofolate; Hydroxypyruvate; L-Threonine; 3-Phospho-D-glycerate; Sarcosine; D-Glycerate; L-Homoserine; Creatine; 5-Aminolevulinate; L-Aspartate 4-semialdehyde; Methylglyoxal; Betaine aldehyde; Guanidinoacetate; 2-Phospho-D-glycerate; Betaine; D-Serine; 1,3-Diaminopropane; O-Phospho-L-serine; N,N-Dimethylglycine; O-Phospho-L-homoserine; [Protein]-S8-aminomethyldihydrolipoyllysine; Aminoacetone; Lipoylprotein; L-Cystathionine; Phosphatidylserine; Dihydrolipoylprotein; 4-Phospho-L-aspartate; (R)-1-Aminopropan-2-ol; 3-Phosphonooxypyruvate; L-2,4-Diaminobutanoate; L-2-Amino-3-oxobutanoic acid; L-Allothreonine; Ectoine; N(gamma)-Acetyldiaminobutyrate; 5-Hydroxyectoine; N(alpha)-Acetyl-L-2,4-diaminobutyrate

The pathway described above: Glycine, serine and threonine metabolism - Rhopalosiphum maidis (corn leaf aphid)
KEGG pathway rmd00260
Class: Metabolism > Amino acid metabolism

Serine is derived from 3-phospho-D-glycerate, an intermediate of glycolysis, and glycine is derived from serine. Threonine is an essential amino acid, which animals cannot synthesize. In bacteria and plants, threonine is derived from aspartate.

## Modules complete in this genome
- Serine biosynthesis, glycerate-3P => serine (M00020)
- Cysteine biosynthesis, homocysteine + serine => cysteine (M00338)
- Betaine biosynthesis, choline => betaine (M00555)
- Glycine cleavage system (M00621)

## Related pathways
- Glycolysis / Gluconeogenesis; Citrate cycle (TCA cycle); Purine metabolism; Alanine, aspartate and glutamate metabolism; Cysteine and methionine metabolism; Valine, leucine and isoleucine biosynthesis; Arginine and proline metabolism; Glycerophospholipid metabolism; Sphingolipid metabolism; Pyruvate metabolism; Glyoxylate and dicarboxylate metabolism; Propanoate metabolism; Porphyrin metabolism; Sulfur metabolism
